Riboflavin/FAD biosynthesis in Spartinivicinus ruber S2-4-1H

Genome GCF_011009015.1 (Gammaproteobacteria); 8 of 12 orthologous groups present.

- ribA, GTP cyclohydrolase II (COG0807; EC 3.5.4.25): G4Y78_RS06265 (WP_163832215.1, 213 aa), G4Y78_RS24065 (WP_163835423.1, 199 aa), G4Y78_RS24095 (WP_163835429.1, 374 aa), G4Y78_RS31120 (WP_230425770.1, 211 aa), G4Y78_RS31360 (WP_163833197.1, 350 aa)
- ArfB, 2-amino-5-formylamino-6-ribosylaminopyrimidin-4-one 5'-monophosphate deformylase (COG1402; EC 3.5.1.102): G4Y78_RS26660 (WP_163835996.1, 569 aa)
- RibD1, Diaminohydroxyphosphoribosylaminopyrimidine deaminase (COG0117; EC 3.5.4.26): G4Y78_RS24105 (WP_230425644.1, 390 aa)
- RibD2, 5-amino-6-(5-phosphoribosylamino)uracil reductase (COG1985; EC 1.1.1.193): G4Y78_RS24105 (WP_230425644.1, 390 aa)
- RibB, 3,4-dihydroxy-2-butanone 4-phosphate synthase (COG0108; EC 4.1.99.12): G4Y78_RS17800 (WP_163834305.1, 219 aa), G4Y78_RS24095 (WP_163835429.1, 374 aa)
- RibE, 6,7-dimethyl-8-ribityllumazine synthase (COG0054; EC 2.5.1.78): G4Y78_RS24090 (WP_163835428.1, 158 aa)
- RibC, Riboflavin synthase (COG0307; EC 2.5.1.9): G4Y78_RS20725 (WP_163834812.1, 209 aa), G4Y78_RS24100 (WP_163835430.1, 218 aa)
- RibF1, FAD synthase (COG0196; EC 2.7.7.2): G4Y78_RS22535 (WP_163835140.1, 310 aa)
Not found in this genome: gch3 (COG2429), RibCA (COG1731), RifK (COG1339), RibL (COG0615)
